L-methionine biosynthesis via de novo pathway in Nocardiopsis algeriensis

Class: Amino-acid biosynthesis. Proteins placed by automatic annotation (unreviewed entries).

Sub-pathway: L-homoserine from L-aspartate
Step 1 of 3: aspartate kinase (EC 2.7.2.4). Genes: FHS13_003654 (A0A841ITW6)
  L-aspartate + ATP = 4-phospho-L-aspartate + ADP [RHEA:23776]
Step 2 of 3: aspartate-semialdehyde dehydrogenase (EC 1.2.1.11). Genes: asd (FHS13_003653, A0A841IS16)
  L-aspartate 4-semialdehyde + phosphate + NADP(+) = 4-phospho-L-aspartate + NADPH + H(+) [RHEA:24284]
Step 3 of 3: homoserine dehydrogenase (EC 1.1.1.3). Genes: FHS13_002399 (A0A841INY3)
  L-homoserine + NAD(+) = L-aspartate 4-semialdehyde + NADH + H(+) [RHEA:15757]
  L-homoserine + NADP(+) = L-aspartate 4-semialdehyde + NADPH + H(+) [RHEA:15761]

Sub-pathway: L-methionine from L-homocysteine (MetH route)
Step 1 of 1: methionine synthase (EC 2.1.1.13). Genes: FHS13_003102 (A0A841IS89)
  (6S)-5-methyl-5,6,7,8-tetrahydrofolate + L-homocysteine = (6S)-5,6,7,8-tetrahydrofolate + L-methionine [RHEA:11172]

Sub-pathway: O-acetyl-L-homoserine from L-homoserine
Step 1 of 1: homoserine O-acetyltransferase (EC 2.3.1.31). Genes: metXA (FHS13_003261, A0A841IRJ0)
  L-homoserine + acetyl-CoA = O-acetyl-L-homoserine + CoA [RHEA:13701]

Not placed at a step:
Other members. Genes: FHS13_003489 (A0A841ITG5)
